# Lysine degradation - Microvirga lotononidis
KEGG pathway mld00310
Organism: Microvirga lotononidis (Prokaryotes > Bacteria > Alphaproteobacteria > Microvirga)
Genes are placed on KEGG's reference pathway by orthology. The organism may not use every step.
Class: Metabolism > Amino acid metabolism

## Reactions
  5-Oxopentanoate <=> Glutarate. 5-Oxopentanoate + NAD+ + H2O <=> Glutarate + NADH + H+ (R02401, EC 1.2.1.20). Catalysed by succinate-semialdehyde dehydrogenase / glutarate-semialdehyde dehydrogenase: U0023_03830.
  Glutarate => Glutaryl-CoA. Glutarate + Succinyl-CoA <=> Glutaryl-CoA + Succinate (R13035, EC 2.8.3.-). Catalysed by glutaryl-CoA transferase: U0023_06315.
  Glutaryl-CoA => Crotonoyl-CoA. Glutaryl-CoA + Electron-transferring flavoprotein <=> Crotonoyl-CoA + Reduced electron-transferring flavoprotein + CO2 (R02488, EC 1.3.8.6). Catalysed by glutaryl-CoA dehydrogenase: U0023_06325.
  Crotonoyl-CoA => (S)-3-Hydroxybutanoyl-CoA. (S)-3-Hydroxybutanoyl-CoA <=> Crotonoyl-CoA + H2O (R03026, EC 4.2.1.17). Catalysed by enoyl-CoA hydratase: U0023_07605; 3-hydroxyacyl-CoA dehydrogenase / enoyl-CoA hydratase / 3-hydroxybutyryl-CoA epimerase: U0023_12495.
  (S)-3-Hydroxybutanoyl-CoA <=> Acetoacetyl-CoA. (S)-3-Hydroxybutanoyl-CoA + NAD+ <=> Acetoacetyl-CoA + NADH + H+ (R01975, EC 1.1.1.35). Catalysed by 3-hydroxyacyl-CoA dehydrogenase / enoyl-CoA hydratase / 3-hydroxybutyryl-CoA epimerase: U0023_12495.
  Acetoacetyl-CoA => Acetyl-CoA. 2 Acetyl-CoA <=> CoA + Acetoacetyl-CoA (R00238, EC 2.3.1.9). Catalysed by acetyl-CoA C-acetyltransferase: U0023_32340, U0023_09870, U0023_10460, U0023_12490.
  L-Lysine <=> D-Lysine (R00460, EC 5.1.1.10). Catalysed by amino-acid racemase: U0023_12515.
  D-Lysine <=> 6-Amino-2-oxohexanoate (R13034). Catalysed by D-lysine oxidase: U0023_17400.
  L-2-Aminoadipate 6-semialdehyde <=> L-2-Aminoadipate (R13037). Catalysed by L-aminoadipate-semialdehyde dehydrogenase: U0023_06560.
  [Dihydrolipoyllysine-residue succinyltransferase] S-glutaryldihydrolipoyllysine => Glutaryl-CoA. Glutaryl-CoA + Enzyme N6-(dihydrolipoyl)lysine <=> CoA + [Dihydrolipoyllysine-residue succinyltransferase] S-glutaryldihydrolipoyllysine (R02571, EC 2.3.1.61). Catalysed by 2-oxoglutarate dehydrogenase E2 component (dihydrolipoamide succinyltransferase): odhB (U0023_09725).
  Enzyme N6-(dihydrolipoyl)lysine => Enzyme N6-(lipoyl)lysine. Enzyme N6-(dihydrolipoyl)lysine + NAD+ <=> Enzyme N6-(lipoyl)lysine + NADH + H+ (R07618, EC 1.8.1.4). Catalysed by dihydrolipoyl dehydrogenase: lpdA (U0023_20385), lpdA (U0023_09730), lpdA (U0023_11660).
  L-Lysine <=> (3S)-3,6-Diaminohexanoate (R00461, EC 5.4.3.2). Catalysed by lysine 2,3-aminomutase: U0023_21180.
  Acetoacetate + Butanoyl-CoA => Acetoacetyl-CoA. Butanoyl-CoA + Acetoacetate <=> Butanoic acid + Acetoacetyl-CoA (R01365, EC 2.8.3.9). Catalysed by acetate CoA/acetoacetate CoA-transferase alpha subunit: U0023_21860; acetate CoA/acetoacetate CoA-transferase beta subunit: U0023_21855.
  D-Lysine <=> 6-Amino-2-oxohexanoate. D-Lysine + 2-Oxo acid <=> 6-Amino-2-oxohexanoate + D-Amino acid (R02851, EC 2.6.1.21). Catalysed by D-alanine transaminase: U0023_33825, U0023_03305.
  4-Trimethylammoniobutanal => 4-Trimethylammoniobutanoate. 4-Trimethylammoniobutanal + NAD+ + H2O <=> 4-Trimethylammoniobutanoate + NADH + H+ (R03283, EC 1.2.1.3). Catalysed by aldehyde dehydrogenase (NAD+): U0023_25070, U0023_27715, U0023_32215, U0023_17910.

## Compounds on the reference map, across all species
Acetyl-CoA; 2-Oxoglutarate; Glycine; Succinate; L-Lysine; Thiamin diphosphate; Butanoyl-CoA; Acetoacetate; 2-Oxoadipate; Acetoacetyl-CoA; L-Pipecolate; 5-Aminopentanoate; N6-(L-1,3-Dicarboxypropyl)-L-lysine; (S)-2,3,4,5-Tetrahydropyridine-2-carboxylate; Carnitine; Glutarate; Glutaryl-CoA; D-Lysine; Crotonoyl-CoA; L-2-Aminoadipate; 5-Aminopentanamide; (R)-2-Hydroxyglutarate; (3S)-3,6-Diaminohexanoate; (S)-3-Hydroxybutanoyl-CoA; 4-Trimethylammoniobutanal; 4-Trimethylammoniobutanoate; (3S,5S)-3,5-Diaminohexanoate; Procollagen 5-hydroxy-L-lysine; (3S)-3-Hydroxy-N6,N6,N6-trimethyl-L-lysine; Cadaverine; Protein lysine; N6-Acetyl-L-lysine; 5-Acetamidopentanoate; (S)-2-Hydroxyglutarate; 6-Amino-2-oxohexanoate; 5-Oxopentanoate; 5-Phosphooxy-L-lysine; (S)-5-Amino-3-oxohexanoic acid; N6,N6,N6-Trimethyl-L-lysine; D-Lysopine; L-2-Aminoadipate 6-semialdehyde; Delta1-Piperideine-2-carboxylate; 5-(D-Galactosyloxy)-L-lysine-procollagen; (2R,5S)-2,5-Diaminohexanoate; L-3-Aminobutyryl-CoA; Protein N6-methyl-L-lysine; Protein N6,N6-dimethyl-L-lysine; Protein N6,N6,N6-trimethyl-L-lysine; 6-Acetamido-2-oxohexanoate; 2-Amino-5-oxohexanoate; [Dihydrolipoyllysine-residue succinyltransferase] S-glutaryldihydrolipoyllysine; 5-Aminopentanal; Enzyme N6-(lipoyl)lysine; Enzyme N6-(dihydrolipoyl)lysine; L-Hydroxylysine; 4-Carboxy-1-hydroxybutyryl-ThPP

## Related pathways
  Citrate cycle (TCA cycle); Lysine biosynthesis; Penicillin and cephalosporin biosynthesis; Biotin metabolism
